Cellular respiration > tricarboxylic acid cycle > 2-oxoglutarate dehydrogenase complex > dihydrolipoamide dehydrogenase component E3
Trifolium pratense, MapMan bin assignment (PLAZA 5.0)

Identifier: 2.3.4.3
Parent bin: Cellular respiration > tricarboxylic acid cycle > 2-oxoglutarate dehydrogenase complex

Genes assigned to this bin (1):
- TPR.G12526
